# RNA processing > mRNA silencing > miRNA pathway > HYL1-interacting scaffold factor (CARP9)

Organism: Oryza sativa ssp. indica
Source: MapMan bin assignment (PLAZA 5.0)

Genes assigned to this bin (1):
- OsR498G0305352900.01

Identifier: 16.9.2.4
Parent bin: RNA processing > mRNA silencing > miRNA pathway
